Chorismate biosynthesis in Alkalibaculum bacchi

Class: Metabolic intermediate biosynthesis. Proteins placed by automatic annotation (unreviewed entries).

Sub-pathway: chorismate from D-erythrose 4-phosphate and phosphoenolpyruvate
Step 2 of 7: 3-dehydroquinate synthase (EC 4.2.3.4). Genes: aroB (DES36_10821, A0A366I716)
  7-phospho-2-dehydro-3-deoxy-D-arabino-heptonate = 3-dehydroquinate + phosphate [RHEA:21968]
Step 3 of 7: 3-dehydroquinate dehydratase (EC 4.2.1.10). Genes: aroD (DES36_10590, A0A366IBR4)
  3-dehydroquinate = 3-dehydroshikimate + H2O [RHEA:21096]
Step 4 of 7: shikimate dehydrogenase (NADP(+)) (EC 1.1.1.25). Genes: aroE (DES36_10825, A0A366I6J1)
  shikimate + NADP(+) = 3-dehydroshikimate + NADPH + H(+) [RHEA:17737]
Step 5 of 7: shikimate kinase (EC 2.7.1.71). Genes: aroK (DES36_10826, A0A366I6L7)
  shikimate + ATP = 3-phosphoshikimate + ADP + H(+) [RHEA:13121]
Step 6 of 7: 3-phosphoshikimate 1-carboxyvinyltransferase (EC 2.5.1.19). Genes: aroA (DES36_10822, A0A366I9E2)
  3-phosphoshikimate + phosphoenolpyruvate = 5-O-(1-carboxyvinyl)-3-phosphoshikimate + phosphate [RHEA:21256]
Step 7 of 7: chorismate synthase (EC 4.2.3.5). Genes: aroC (DES36_10823, A0A366I8E7)
  5-O-(1-carboxyvinyl)-3-phosphoshikimate = chorismate + phosphate [RHEA:21020]
